A KEGG organism pathway
Organism: Marinobacter psychrophilus (Prokaryotes > Bacteria > other Gammaproteobacteria > Marinobacter)
The steps and any description are KEGG's general ones. This genome's genes are matched to them by orthology.

[Reaction sequence 1]
(1) Pyruvate + Thiamin diphosphate => 2-(alpha-Hydroxyethyl)thiamine diphosphate. Pyruvate + Thiamin diphosphate <=> 2-(alpha-Hydroxyethyl)thiamine diphosphate + CO2 (R00014, EC 1.2.4.1). Catalysed by pyruvate dehydrogenase E1 component: aceE (ABA45_15715).
(2) 2-(alpha-Hydroxyethyl)thiamine diphosphate + Enzyme N6-(lipoyl)lysine <=> [Dihydrolipoyllysine-residue acetyltransferase] S-acetyldihydrolipoyllysine + Thiamin diphosphate (R03270, EC 1.2.4.1). Catalysed by pyruvate dehydrogenase E1 component: aceE.
(3) [Dihydrolipoyllysine-residue acetyltransferase] S-acetyldihydrolipoyllysine <=> Acetyl-CoA + Enzyme N6-(dihydrolipoyl)lysine. Acetyl-CoA + Enzyme N6-(dihydrolipoyl)lysine <=> CoA + [Dihydrolipoyllysine-residue acetyltransferase] S-acetyldihydrolipoyllysine (R02569, EC 2.3.1.12). Catalysed by pyruvate dehydrogenase E2 component (dihydrolipoyllysine-residue acetyltransferase): ABA45_15710.
* Alternative to steps 1-3: Pyruvate => Acetyl-CoA. Pyruvate + CoA + NAD+ <=> Acetyl-CoA + CO2 + NADH + H+ (R00209, EC 1.2.1.104). Catalysed by pyruvate dehydrogenase E1 component: aceE; dihydrolipoyl dehydrogenase: ABA45_08180, ABA45_16485; pyruvate dehydrogenase E2 component (dihydrolipoyllysine-residue acetyltransferase): ABA45_15710.
(4) Enzyme N6-(dihydrolipoyl)lysine <=> Enzyme N6-(lipoyl)lysine. Enzyme N6-(dihydrolipoyl)lysine + NAD+ <=> Enzyme N6-(lipoyl)lysine + NADH + H+ (R07618, EC 1.8.1.4). Catalysed by dihydrolipoyl dehydrogenase: ABA45_08180, ABA45_16485.

[Reaction sequence 2]
(1) Acetyl-CoA <=> Acetyl phosphate. Acetyl-CoA + Orthophosphate <=> CoA + Acetyl phosphate (R00230, EC 2.3.1.8). Catalysed by phosphate acetyltransferase: ABA45_08055.
(2) Acetyl phosphate <=> Acetate. ATP + Acetate <=> ADP + Acetyl phosphate (R00315, EC 2.7.2.1). Catalysed by acetate kinase: ABA45_08060.

[Reaction sequence 3 (genes listed for only part of it)]
(1) Phosphoenolpyruvate => Oxaloacetate. Orthophosphate + Oxaloacetate <=> H2O + Phosphoenolpyruvate + CO2 (R00345, EC 4.1.1.31). Catalysed by phosphoenolpyruvate carboxylase: ABA45_12470.
(2) Oxaloacetate <=> (S)-Malate. Reaction R00343. No gene is listed for this step.
(3) (S)-Malate <=> Pyruvate + CO2. (S)-Malate + NADP+ <=> Pyruvate + CO2 + NADPH + H+ (R00216, EC 1.1.1.40). Catalysed by malate dehydrogenase (oxaloacetate-decarboxylating)(NADP+): ABA45_03620.
(4) Pyruvate <=> Phosphoenolpyruvate. Reaction R00206. No gene is listed for this step.

[Further reactions]
* Pyruvate <=> Phosphoenolpyruvate. ATP + Pyruvate + H2O <=> AMP + Phosphoenolpyruvate + Orthophosphate (R00199, EC 2.7.9.2). Catalysed by pyruvate, water dikinase: ABA45_11660.
* Phosphoenolpyruvate => Pyruvate. ATP + Pyruvate <=> ADP + Phosphoenolpyruvate (R00200, EC 2.7.1.40). Catalysed by pyruvate kinase: ABA45_11400.
* Acetate <=> Acetyl-CoA. ATP + Acetate + CoA <=> ADP + Acetyl-CoA + Orthophosphate (R00229, EC 6.2.1.13). Catalysed by acetate---CoA ligase (ADP-forming): ABA45_05225.
* Acetate <=> Acetyl adenylate. ATP + Acetate <=> Diphosphate + Acetyl adenylate (R00316, EC 6.2.1.1). Catalysed by acetyl-CoA synthetase: ABA45_12220, ABA45_12430.
* Acetyl adenylate <=> Acetyl-CoA. Acetyl adenylate + CoA <=> AMP + Acetyl-CoA (R00236, EC 6.2.1.1). Catalysed by acetyl-CoA synthetase: ABA45_12220, ABA45_12430.
* Acetyl-CoA => Acetoacetyl-CoA. 2 Acetyl-CoA <=> CoA + Acetoacetyl-CoA (R00238, EC 2.3.1.16, 2.3.1.9). Catalysed by acetyl-CoA C-acetyltransferase: ABA45_12120, ABA45_12640, ABA45_15265; acetyl-CoA acyltransferase: ABA45_15030.
* Acetyl-CoA => (S)-Malate. (S)-Malate + CoA <=> Acetyl-CoA + H2O + Glyoxylate (R00472, EC 2.3.3.9). Catalysed by malate synthase: ABA45_11485.
* Acetyl-CoA => Malonyl-CoA. ATP + Acetyl-CoA + HCO3- <=> ADP + Orthophosphate + Malonyl-CoA (R00742, EC 6.4.1.2). Catalysed by acetyl-CoA carboxylase, biotin carboxylase subunit: ABA45_16390; acetyl-CoA carboxylase carboxyl transferase subunit alpha: ABA45_06660; acetyl-CoA carboxylase carboxyl transferase subunit beta: ABA45_10060; acetyl-CoA carboxylase biotin carboxyl carrier protein: ABA45_16385.
* Acetyl-CoA => alpha-Isopropylmalate. alpha-Isopropylmalate + CoA <=> Acetyl-CoA + 3-Methyl-2-oxobutanoic acid + H2O (R01213, EC 2.3.3.13). Catalysed by 2-isopropylmalate synthase: ABA45_03930, ABA45_11015.
* (R)-Lactate => Pyruvate. (R)-Lactate + Acceptor <=> Pyruvate + Reduced acceptor (R00297, EC 1.1.99.6). Catalysed by D-lactate dehydrogenase: ABA45_17900.
* Oxaloacetate <=> Phosphoenolpyruvate. ATP + Oxaloacetate <=> ADP + Phosphoenolpyruvate + CO2 (R00341, EC 4.1.1.49). Catalysed by phosphoenolpyruvate carboxykinase (ATP): ABA45_17205.
* Phosphoenolpyruvate => Pyruvate. Nucleoside triphosphate + Pyruvate <=> NDP + Phosphoenolpyruvate (R02320, EC 2.7.1.40). Catalysed by pyruvate kinase: ABA45_11400.
* Oxaloacetate => Pyruvate. Oxaloacetate + 2 Sodium cation <=> Pyruvate + CO2 + 2 Sodium cation (R12212, EC 7.2.4.2). Catalysed by oxaloacetate decarboxylase (Na+ extruding) subunit alpha: ABA45_07030; oxaloacetate decarboxylase (Na+ extruding) subunit gamma: ABA45_07025; carboxybiotin decarboxylase: ABA45_07035.
* (S)-Malate <=> Fumarate. (S)-Malate <=> Fumarate + H2O (R01082, EC 4.2.1.2). Catalysed by fumarate hydratase, class I: ABA45_05905; fumarate hydratase, class II: aspA (ABA45_16225).
* (S)-Malate <=> Oxaloacetate. (S)-Malate + FAD <=> Oxaloacetate + FADH2 (R01257, EC 1.1.5.4). Catalysed by malate dehydrogenase (quinone): ABA45_09310, ABA45_16205.
* (S)-Lactate => Pyruvate. (S)-Lactate + 2 Ferricytochrome c <=> Pyruvate + 2 Ferrocytochrome c + 2 H+ (R00196, EC 1.1.2.3). Catalysed by L-lactate dehydrogenase (cytochrome): lldD (ABA45_17905).
* Ethanol <=> Acetaldehyde. Ethanol + NADP+ <=> Acetaldehyde + NADPH + H+ (R00746, EC 1.1.1.2). Catalysed by alcohol dehydrogenase (NADP+): ABA45_04285.
* Acetaldehyde <=> Acetate. Acetaldehyde + NAD+ + H2O <=> Acetate + NADH + H+ (R00710, EC 1.2.1.3). Catalysed by aldehyde dehydrogenase (NAD+): ABA45_14505.
* Acetaldehyde <=> Acetate. Acetaldehyde + NADP+ + H2O <=> Acetate + NADPH + H+ (R00711, EC 1.2.1.-). Catalysed by aldehyde dehydrogenase: ABA45_06205.
* Ethanol <=> Acetaldehyde. Ethanol + NAD+ <=> Acetaldehyde + NADH + H+ (R00754, EC 1.1.1.1). Catalysed by alcohol dehydrogenase: ABA45_07285; S-(hydroxymethyl)glutathione dehydrogenase / alcohol dehydrogenase: ABA45_01150.
* (R)-S-Lactoylglutathione => (R)-Lactate. (R)-S-Lactoylglutathione + H2O <=> Glutathione + (R)-Lactate (R01736, EC 3.1.2.6). Catalysed by hydroxyacylglutathione hydrolase: ABA45_09965.
* (R)-Lactaldehyde <=> Methylglyoxal. (R)-Lactaldehyde + NAD+ <=> Methylglyoxal + NADH + H+ (R02527, EC 1.1.1.79). Catalysed by glyoxylate/hydroxypyruvate reductase: ABA45_14205.
* (R)-S-Lactoylglutathione <=> Methylglyoxal. (R)-S-Lactoylglutathione <=> Glutathione + Methylglyoxal (R02530, EC 4.4.1.5). Catalysed by lactoylglutathione lyase: ABA45_05955, ABA45_13580.
* Ethanol <=> Acetaldehyde. Ethanol + 2 Ferricytochrome c <=> 2 Ferrocytochrome c + Acetaldehyde + 2 H+ (R05198, EC 1.1.2.8). Catalysed by alcohol dehydrogenase (cytochrome c): ABA45_06200.

[Other genes on the map]
* ABA45_12830: pyruvate carboxylase subunit
* ABA45_12835: pyruvate carboxylase subunit

This pathway is Pyruvate metabolism - Marinobacter psychrophilus.
KEGG pathway mpq00620
Class: Metabolism > Carbohydrate metabolism

[Modules complete in this genome]
* Phosphate acetyltransferase-acetate kinase pathway, acetyl-CoA => acetate (M00579)
* Pyruvate oxidation, pyruvate => acetyl-CoA (M00307)
